Pathway: Fatty acid degradation - Paenibacillus albus
KEGG pathway palb00071
Organism: Paenibacillus albus (Prokaryotes > Bacteria > Bacilli > Paenibacillus)
The steps and any description are KEGG's general ones. This genome's genes are matched to them by orthology.
Class: Metabolism > Lipid metabolism

[Reactions]
* (S)-3-Hydroxyhexadecanoyl-CoA <=> 3-Oxopalmitoyl-CoA. (S)-3-Hydroxyhexadecanoyl-CoA + NAD+ <=> 3-Oxopalmitoyl-CoA + NADH + H+ (R04737, EC 1.1.1.35). Catalysed by 3-hydroxyacyl-CoA dehydrogenase: EJC50_07060.
* 3-Oxopalmitoyl-CoA <=> Tetradecanoyl-CoA + Acetyl-CoA. Tetradecanoyl-CoA + Acetyl-CoA <=> CoA + 3-Oxopalmitoyl-CoA (R03991, EC 2.3.1.16). Catalysed by acetyl-CoA acyltransferase: EJC50_07065.
* (S)-3-Hydroxytetradecanoyl-CoA <=> 3-Oxotetradecanoyl-CoA. (S)-3-Hydroxytetradecanoyl-CoA + NAD+ <=> 3-Oxotetradecanoyl-CoA + NADH (R04739, EC 1.1.1.35). Catalysed by 3-hydroxyacyl-CoA dehydrogenase: EJC50_07060.
* 3-Oxotetradecanoyl-CoA <=> Lauroyl-CoA + Acetyl-CoA. Lauroyl-CoA + Acetyl-CoA <=> CoA + 3-Oxotetradecanoyl-CoA (R03858, EC 2.3.1.16). Catalysed by acetyl-CoA acyltransferase: EJC50_07065.
* (S)-3-Hydroxydodecanoyl-CoA <=> 3-Oxododecanoyl-CoA. (S)-3-Hydroxydodecanoyl-CoA + NAD+ <=> 3-Oxododecanoyl-CoA + NADH + H+ (R04741, EC 1.1.1.35). Catalysed by 3-hydroxyacyl-CoA dehydrogenase: EJC50_07060.
* 3-Oxododecanoyl-CoA <=> Decanoyl-CoA + Acetyl-CoA. Decanoyl-CoA + Acetyl-CoA <=> CoA + 3-Oxododecanoyl-CoA (R04742, EC 2.3.1.16). Catalysed by acetyl-CoA acyltransferase: EJC50_07065.
* (S)-Hydroxydecanoyl-CoA <=> 3-Oxodecanoyl-CoA. (S)-Hydroxydecanoyl-CoA + NAD+ <=> 3-Oxodecanoyl-CoA + NADH + H+ (R04743, EC 1.1.1.35). Catalysed by 3-hydroxyacyl-CoA dehydrogenase: EJC50_07060.
* 3-Oxodecanoyl-CoA <=> Octanoyl-CoA + Acetyl-CoA. Octanoyl-CoA + Acetyl-CoA <=> CoA + 3-Oxodecanoyl-CoA (R03778, EC 2.3.1.16). Catalysed by acetyl-CoA acyltransferase: EJC50_07065.
* (S)-3-Hydroxyoctanoyl-CoA <=> 3-Oxooctanoyl-CoA. (S)-3-Hydroxyoctanoyl-CoA + NAD+ <=> 3-Oxooctanoyl-CoA + NADH + H+ (R04745, EC 1.1.1.35). Catalysed by 3-hydroxyacyl-CoA dehydrogenase: EJC50_07060.
* 3-Oxooctanoyl-CoA <=> Hexanoyl-CoA + Acetyl-CoA. Hexanoyl-CoA + Acetyl-CoA <=> CoA + 3-Oxooctanoyl-CoA (R04747, EC 2.3.1.16). Catalysed by acetyl-CoA acyltransferase: EJC50_07065.
* Hexanoyl-CoA => trans-Hex-2-enoyl-CoA. Hexanoyl-CoA + FAD <=> trans-Hex-2-enoyl-CoA + FADH2 (R04751, EC 1.3.8.1). Catalysed by butyryl-CoA dehydrogenase: EJC50_08495.
* (S)-Hydroxyhexanoyl-CoA <=> 3-Oxohexanoyl-CoA. (S)-Hydroxyhexanoyl-CoA + NAD+ <=> 3-Oxohexanoyl-CoA + NADH + H+ (R04748, EC 1.1.1.35). Catalysed by 3-hydroxyacyl-CoA dehydrogenase: EJC50_07060.
* 3-Oxohexanoyl-CoA <=> Butanoyl-CoA + Acetyl-CoA. Acetyl-CoA + Butanoyl-CoA <=> CoA + 3-Oxohexanoyl-CoA (R01177, EC 2.3.1.16, 2.3.1.9). Catalysed by acetyl-CoA C-acetyltransferase: EJC50_08500, EJC50_19560; acetyl-CoA acyltransferase: EJC50_07065.
* Butanoyl-CoA => Crotonoyl-CoA. Butanoyl-CoA + FAD <=> FADH2 + Crotonoyl-CoA (R01175, EC 1.3.8.1). Catalysed by butyryl-CoA dehydrogenase: EJC50_08495.
* (S)-3-Hydroxybutanoyl-CoA <=> Acetoacetyl-CoA. (S)-3-Hydroxybutanoyl-CoA + NAD+ <=> Acetoacetyl-CoA + NADH + H+ (R01975, EC 1.1.1.35). Catalysed by 3-hydroxyacyl-CoA dehydrogenase: EJC50_07060.
* Acetoacetyl-CoA <=> Acetyl-CoA. 2 Acetyl-CoA <=> CoA + Acetoacetyl-CoA (R00238, EC 2.3.1.16, 2.3.1.9). Catalysed by acetyl-CoA C-acetyltransferase: EJC50_08500, EJC50_19560; acetyl-CoA acyltransferase: EJC50_07065.
* Hexadecanoic acid <=> Palmitoyl-CoA. ATP + Hexadecanoic acid + CoA <=> AMP + Palmitoyl-CoA + Diphosphate (R01280, EC 6.2.1.3). Catalysed by long-chain-fatty-acid---CoA ligase: EJC50_07075.
* Acyl-carrier protein + Long-chain fatty acid <=> Long-chain acyl-[acyl-carrier protein]. ATP + Long-chain fatty acid + Acyl-carrier protein <=> AMP + Diphosphate + Long-chain acyl-[acyl-carrier protein] (R01406, EC 6.2.1.20). Catalysed by acyl-[acyl-carrier-protein]-phospholipid O-acyltransferase / long-chain-fatty-acid--[acyl-carrier-protein] ligase: EJC50_27865.
* Aldehyde <=> Fatty acid. Aldehyde + NAD+ + H2O <=> Fatty acid + NADH + H+ (R00631, EC 1.2.1.3). Catalysed by aldehyde dehydrogenase (NAD+): EJC50_17585.

[Modules complete in this genome]
* beta-Oxidation, acyl-CoA synthesis (M00086)
